Gut microbiome atlas model msp_0304: Starch and sucrose metabolism
Organism: unclassified Bacteroidales [Alistipes] sp. CAG:514 (metagenomic species pangenome msp_0304)
17 reactions.
The model file names no subsystems; reactions are grouped by the subsystem or pathway that their identifiers have in BiGG, VMH, KEGG or MetaCyc, so a group may be only a fragment of its pathway.

1. beta-D-Glucoside glucohydrolase (rxn00020), EC 3.2.1.21
   H2O + CELB -> 2 beta-D-Glucose  (cytosol)

2. 1,4-beta-D-Glucan glucohydrolase (rxn00222), EC 3.2.1.74, 3.2.1.21
   H2O + CELB -> 2 D-Glucose  (cytosol)

3. Amylomaltase (maltotriose) (rxn08126), EC 2.4.1.25
   Maltose + Amylotriose <-> D-Glucose + Maltotetraose  (cytosol)

4. Amylomaltase (maltotetraose) (rxn08127), EC 2.4.1.25
   Maltose + Maltotetraose <-> D-Glucose + Maltopentaose  (cytosol)

5. Amylomaltase (maltopentaose) (rxn08128), EC 2.4.1.25
   Maltose + Maltopentaose <-> D-Glucose + Maltohexaose  (cytosol)

6. alpha,alpha-Trehalose-6-phosphate phosphoglucohydrolase (rxn00606), EC 3.2.1.122, 3.2.1.93
   H2O + Trehalose 6-phosphate -> D-Glucose + D-glucose-6-phosphate  (cytosol)

7. UDPglucuronate 4-epimerase (rxn01008), EC 5.1.3.6
   UDPglucuronate <-> UDPgalacturonate  (cytosol)

8. beta-D-Glucose 1-phosphate 1,6-phosphomutase (rxn01967), EC 5.4.2.6
   beta-D-Glucose 1-phosphate <-> beta-D-Glucose 6-phosphate  (cytosol)

9. Trehalose-6-phosphate phosphohydrolase (rxn02004), EC 3.1.3.12
   H2O + Trehalose 6-phosphate -> Phosphate + H+ + TRHL  (cytosol)

10. alpha,alpha-Trehalose glucohydrolase (rxn00007), EC 3.2.1.28
   H2O + TRHL -> 2 D-Glucose  (cytosol)

11. Maltose alpha-D-glucosylmutase (rxn01134), EC 5.4.99.16
   Maltose <-> TRHL  (cytosol)

12. 1,4-alpha-D-Glucan:orthophosphate alpha-D-glucosyltransferase (rxn06096), EC 2.4.1.1
   Phosphate + H+ + Starch <-> Glucose-1-phosphate + Amylose  (cytosol)

13. ATP:alpha-D-glucose-1-phosphate adenyltransferase (rxn00695), EC 2.7.7.27
   ATP + Glucose-1-phosphate <-> PPi + ADPglucose  (cytosol)

14. Cyclomaltodextrin dextrin-hydrolase (decyclizing) (rxn06316), EC 3.2.1.54
   H2O + Cyclomaltodextrin -> Maltodextrin  (cytosol)

15. D-Glucoside glucohydrolase (rxn06403), EC 3.2.1.21
   H2O + D-Glucoside -> D-Glucose + ROH  (cytosol)

16. 1,4-alpha-D-Glucan maltohydrolase (rxn06097), EC 3.2.1.2
   Starch -> 4 D-Glucose + Maltose  (cytosol)

17. alpha-D-Glucoside glucohydrolase (rxn00022), EC 3.2.1.20
   H2O + Maltose -> 2 D-Glucose  (cytosol)